A KEGG organism pathway
Organism: Neochlamydia sp. S13 (Prokaryotes > Bacteria > Chlamydiota > Neochlamydia)
Genes are placed on KEGG's reference pathway by orthology. The organism may not use every step.

## Reactions
- L-Selenocysteine => L-Alanine + Hydrogen selenide. L-Selenocysteine + Reduced acceptor <=> Hydrogen selenide + L-Alanine + Acceptor (R03599, EC 4.4.1.16). Catalysed by cysteine desulfurase / selenocysteine lyase: NCS13_1_1721.
- L-Selenomethionine => Selenomethionyl-tRNA(Met). ATP + L-Selenomethionine + tRNA(Met) <=> AMP + Diphosphate + Selenomethionyl-tRNA(Met) (R04773, EC 6.1.1.10). Catalysed by methionyl-tRNA synthetase: NCS13_1_0638.
- Selenite => Hydrogen selenide. Hydrogen selenide + 3 NADP+ + 3 H2O <=> Selenite + 3 NADPH + 5 H+ (R03596, EC 1.8.1.9). Catalysed by thioredoxin reductase (NADPH): NCS13_1_0552.
- Methylselenic acid => Methaneselenol. 2 NADPH + 2 H+ + Methylselenic acid <=> 2 NADP+ + 2 H2O + Methaneselenol (R09372, EC 1.8.1.9). Catalysed by thioredoxin reductase (NADPH): NCS13_1_0552.

The pathway described above: Selenocompound metabolism - Neochlamydia sp. S13
KEGG pathway ney00450
Class: Metabolism > Metabolism of other amino acids
